One subsystem of ecModel_batch (Yeast-Species-GEMs, ec_Saccharomyces_cerevisiae_GEM), a genome-scale metabolic model of Saccharomyces cerevisiae S288C: 46 reactions and 18 genes.

- ATP [mitochondrion] + N-acetyl-L-glutamate [mitochondrion] + 3.6075e-05 prot_Q01217 [cytoplasm] → ADP [mitochondrion] + N-acetyl-L-gamma-glutamyl phosphate [mitochondrion]. acetylglutamate kinase (No1), encoded by ARG56.
- H+ [mitochondrion] + N-acetyl-L-gamma-glutamyl phosphate [mitochondrion] + NADPH [mitochondrion] + 3.6075e-05 prot_Q01217 [cytoplasm] → 2-acetamido-5-oxopentanoate [mitochondrion] + NADP(+) [mitochondrion] + phosphate [mitochondrion]. N-acetyl-g-glutamyl-phosphate reductase (No1), encoded by ARG56.
- 2-acetamido-5-oxopentanoate [mitochondrion] + L-glutamate [mitochondrion] + 3.215e-05 prot_P18544 [cytoplasm] → 2-oxoglutarate [mitochondrion] + N(2)-acetyl-L-ornithine [mitochondrion]. acteylornithine transaminase (No1), encoded by ARG8.
- 2-oxoglutarate + L-alanine → pmet_r_0674 in the mitochondrion. L-alanine transaminase (arm), encoded by ALT2 or ALT1.
- pmet_r_0674 [mitochondrion] + 4.5612e-05 prot_P52892 [cytoplasm] → L-glutamate [mitochondrion] + pyruvate [mitochondrion]. L-alanine transaminase (No1), encoded by ALT2.
- L-glutamate [mitochondrion] + oxaloacetate [mitochondrion] + 4.8393e-07 prot_Q01802 [cytoplasm] → 2-oxoglutarate [mitochondrion] + L-aspartate [mitochondrion]. aspartate transaminase (No1), encoded by AAT1.
- 2-oxoglutarate [mitochondrion] + erythro-4-hydroxy-L-glutamic acid [mitochondrion] + 8.6266e-07 prot_Q01802 [cytoplasm] → 4-hydroxy-2-oxoglutarate [mitochondrion] + L-glutamate [mitochondrion]. L-erythro-4-hydroxyglutamate:2-oxoglutarate aminotransferase (No1), encoded by AAT1.
- acetyl-CoA + L-glutamate → pmet_r_0761 in the mitochondrion. N-acteylglutamate synthase (arm), encoded by ARG2 or ARG7.
- pmet_r_0761 [mitochondrion] + 1.1273e-06 prot_P40360 [cytoplasm] → CoA [mitochondrion] + H+ [mitochondrion] + N-acetyl-L-glutamate [mitochondrion]. N-acteylglutamate synthase (No1), encoded by ARG2.
- CoA + H+ + N-acetyl-L-glutamate → pmet_r_0761_REV in the mitochondrion. N-acteylglutamate synthase (reversible) (arm), encoded by ARG2 or ARG7.
- 1.1273e-06 prot_P40360 [cytoplasm] + pmet_r_0761_REV [mitochondrion] → acetyl-CoA [mitochondrion] + L-glutamate [mitochondrion]. N-acteylglutamate synthase (reversible) (No1), encoded by ARG2.
- L-glutamate [mitochondrion] + N(2)-acetyl-L-ornithine [mitochondrion] + 1.3291e-05 prot_Q04728 [cytoplasm] → N-acetyl-L-glutamate [mitochondrion] + ornithine [mitochondrion]. ornithine transacetylase (No1), encoded by ARG7.
- L-glutamate + pyruvate → pmet_r_0674_REV in the mitochondrion. L-alanine transaminase (reversible) (arm), encoded by ALT2 or ALT1.
- 3.215e-05 prot_P52892 [cytoplasm] + pmet_r_0674_REV [mitochondrion] → 2-oxoglutarate [mitochondrion] + L-alanine [mitochondrion]. L-alanine transaminase (reversible) (No1), encoded by ALT2.
- 3.215e-05 prot_P52893 [cytoplasm] + pmet_r_0674_REV [mitochondrion] → 2-oxoglutarate [mitochondrion] + L-alanine [mitochondrion]. L-alanine transaminase (reversible) (No2), encoded by ALT1.
- 1.3291e-05 prot_Q04728 [cytoplasm] + pmet_r_0761_REV [mitochondrion] → acetyl-CoA [mitochondrion] + L-glutamate [mitochondrion]. N-acteylglutamate synthase (reversible) (No2), encoded by ARG7.
- pmet_r_0761 [mitochondrion] + 1.3291e-05 prot_Q04728 [cytoplasm] → CoA [mitochondrion] + H+ [mitochondrion] + N-acetyl-L-glutamate [mitochondrion]. N-acteylglutamate synthase (No2), encoded by ARG7.
- pmet_r_0674 [mitochondrion] + 4.5612e-05 prot_P52893 [cytoplasm] → L-glutamate [mitochondrion] + pyruvate [mitochondrion]. L-alanine transaminase (No2), encoded by ALT1.
- 3 H+ + H2O + urea-1-carboxylic acid + 1.068e-05 prot_P32528 → 2 ammonium + 2 CO2 in the cytoplasm. allophanate hydrolase (No1), encoded by DUR12.
- H2O + L-arginine + 5.1728e-07 prot_P00812 → ornithine + urea in the cytoplasm. arginase (No1), encoded by CAR1.
- carbamoyl phosphate + ornithine + 1.4854e-06 prot_P05150 → H+ + L-citrulline + phosphate in the cytoplasm. ornithine carbamoyltransferase (No1), encoded by ARG3.
- ATP + L-aspartate + L-citrulline + 1.6101e-05 prot_P22768 → (N(omega)-L-arginino)succinic acid + AMP + diphosphate + H+ in the cytoplasm. argininosuccinate synthase (No1), encoded by ARG1.
- (N(omega)-L-arginino)succinic acid → pmet_r_0207 in the cytoplasm. argininosuccinate lyase (arm), encoded by ARG4 or DED81.
- pmet_r_0207 + 1.1111e-07 prot_P04076 → fumarate + L-arginine in the cytoplasm. argininosuccinate lyase (No1), encoded by ARG4.
- fumarate + L-arginine → pmet_r_0207_REV in the cytoplasm. argininosuccinate lyase (reversible) (arm), encoded by ARG4 or DED81.
- 1.1111e-07 prot_P04076 + pmet_r_0207_REV → (N(omega)-L-arginino)succinic acid in the cytoplasm. argininosuccinate lyase (reversible) (No1), encoded by ARG4.
- (N(omega)-L-arginino)succinic acid + AMP + diphosphate + H+ + 1.6101e-05 prot_P22768 → ATP + L-aspartate + L-citrulline in the cytoplasm. argininosuccinate synthase (reversible) (No1), encoded by ARG1.
- 2-oxoglutarate + L-aspartate → pmet_r_0216 in the cytoplasm. aspartate transaminase (arm), encoded by AAT2 or AAT1.
- pmet_r_0216 + 8.6266e-07 prot_P23542 → L-glutamate + oxaloacetate in the cytoplasm. aspartate transaminase (No1), encoded by AAT2.
- H2O + L-glutamate + NAD + 1.1574e-05 prot_P33327 → 2-oxoglutarate + ammonium + H+ + NADH in the cytoplasm. glutamate dehydrogenase (NAD) (No1), encoded by GDH2.
- 2-oxoglutarate + ammonium + H+ + NADPH → pmet_r_0471 in the cytoplasm. glutamate dehydrogenase (NADP) (arm), encoded by GDH3 or GDH1.
- pmet_r_0471 + 1.8884e-08 prot_P39708 → H2O + L-glutamate + NADP(+) in the cytoplasm. glutamate dehydrogenase (NADP) (No1), encoded by GDH3.
- ammonium + ATP + L-glutamate + 3.9124e-05 prot_P32288 → ADP + H+ + L-glutamine + phosphate in the cytoplasm. glutamine synthetase (No1), encoded by GLN1.
- L-glutamate + oxaloacetate → pmet_r_0216_REV in the cytoplasm. aspartate transaminase (reversible) (arm), encoded by AAT2 or AAT1.
- 4.8393e-07 prot_P23542 + pmet_r_0216_REV → 2-oxoglutarate + L-aspartate in the cytoplasm. aspartate transaminase (reversible) (No1), encoded by AAT2.
- 2-oxoglutarate + erythro-4-hydroxy-L-glutamic acid + 8.6266e-07 prot_P23542 → 4-hydroxy-2-oxoglutarate + L-glutamate in the cytoplasm. L-erythro-4-hydroxyglutamate:2-oxoglutarate aminotransferase (No1), encoded by AAT2.
- 4.8393e-07 prot_Q01802 + pmet_r_0216_REV → 2-oxoglutarate + L-aspartate in the cytoplasm. aspartate transaminase (reversible) (No2), encoded by AAT1.
- pmet_r_0471 + 1.8884e-08 prot_P07262 → H2O + L-glutamate + NADP(+) in the cytoplasm. glutamate dehydrogenase (NADP) (No2), encoded by GDH1.
- pmet_r_0216 + 8.6266e-07 prot_Q01802 → L-glutamate + oxaloacetate in the cytoplasm. aspartate transaminase (No2), encoded by AAT1.
- 0.0011614 prot_P38707 + pmet_r_0207_REV → (N(omega)-L-arginino)succinic acid in the cytoplasm. argininosuccinate lyase (reversible) (No2), encoded by DED81.
- pmet_r_0207 + 0.0011614 prot_P38707 → fumarate + L-arginine in the cytoplasm. argininosuccinate lyase (No2), encoded by DED81.
- ATP + bicarbonate + urea + 1.3177e-06 prot_P32528 → ADP + H+ + phosphate + urea-1-carboxylic acid in the cytoplasm. urea carboxylase (No1), encoded by DUR12.
- 2-oxoglutarate [peroxisome] + L-aspartate [peroxisome] + 8.6266e-07 prot_P23542 [cytoplasm] → L-glutamate [peroxisome] + oxaloacetate [peroxisome]. aspartate transaminase (No1), encoded by AAT2.
- 3-(4-hydroxyphenyl)pyruvate [peroxisome] + L-glutamate [peroxisome] + 1.9841e-05 prot_P23542 [cytoplasm] → 2-oxoglutarate [peroxisome] + L-tyrosine [peroxisome]. tyrosine transaminase (No1), encoded by AAT2.
- 2-oxoglutarate [peroxisome] + erythro-4-hydroxy-L-glutamic acid [peroxisome] + 8.6266e-07 prot_P23542 [cytoplasm] → 4-hydroxy-2-oxoglutarate [peroxisome] + L-glutamate [peroxisome]. L-erythro-4-hydroxyglutamate:2-oxoglutarate aminotransferase (No1), encoded by AAT2.
- L-glutamate [peroxisome] + oxaloacetate [peroxisome] + 4.8393e-07 prot_P23542 [cytoplasm] → 2-oxoglutarate [peroxisome] + L-aspartate [peroxisome]. aspartate transaminase (reversible) (No1), encoded by AAT2.

Genes: ARG56, ARG8, DUR12, CAR1, ARG4, DED81, ARG1, AAT2, AAT1, GDH2, GDH3, GDH1, GLN1, ALT2, ALT1, ARG2, ARG7, ARG3

Subsystem: Arginine biosynthesis